Organism: Phainopepla nitens. Proteins placed by automatic annotation (unreviewed entries).

Sub-pathway: acetoacetate and fumarate from L-phenylalanine
Step 1 of 6: phenylalanine 4-monooxygenase (EC 1.14.16.1). Genes: Pah (PHANIT_R05136, A0A7L1U5V1)
  (6R)-L-erythro-5,6,7,8-tetrahydrobiopterin + L-phenylalanine + O2 = (4aS,6R)-4a-hydroxy-L-erythro-5,6,7,8-tetrahydrobiopterin + L-tyrosine [RHEA:20273]
Step 2 of 6: tyrosine transaminase (EC 2.6.1.5); aromatic-amino-acid transaminase (EC 2.6.1.57). Genes: Tat (PHANIT_R00803, A0A7L1TPF5)
  L-tyrosine + 2-oxoglutarate = 3-(4-hydroxyphenyl)pyruvate + L-glutamate [RHEA:15093]
Step 4 of 6: homogentisate 1,2-dioxygenase (EC 1.13.11.5). Genes: Hgd (PHANIT_R07969, A0A7L1UI86)
  homogentisate + O2 = 4-maleylacetoacetate + H(+) [RHEA:15449]
Step 5 of 6: maleylacetoacetate isomerase (EC 5.2.1.2); glutathione transferase (EC 2.5.1.18). Genes: Gstz1 (PHANIT_R05515, A0A7L1UM82)
  4-maleylacetoacetate = 4-fumarylacetoacetate [RHEA:14817]
  RX + glutathione = an S-substituted glutathione + a halide anion + H(+) [RHEA:16437]
Step 6 of 6: fumarylacetoacetase (EC 3.7.1.2). Genes: Fah (PHANIT_R10249, A0A7L1UJE2)
  4-fumarylacetoacetate + H2O = acetoacetate + fumarate + H(+) [RHEA:10244]

Pathway: L-phenylalanine degradation (amino-acid degradation) in Phainopepla nitens.
